Organism: Austwickia chelonae NBRC 105200. Proteins placed by automatic annotation (unreviewed entries).

Sub-pathway: AMP from IMP
Step 1 of 2: adenylosuccinate synthase (EC 6.3.4.4). Genes: purA (AUCHE_17_01870, K6UNG9)
  IMP + L-aspartate + GTP = N(6)-(1,2-dicarboxyethyl)-AMP + GDP + phosphate + 2 H(+) [RHEA:15753]
Step 2 of 2: adenylosuccinate lyase (EC 4.3.2.2). Genes: purB (AUCHE_16_00620, K6VPI9)
  (2S)-2-[5-amino-1-(5-phospho-beta-D-ribosyl)imidazole-4-carboxamido]succinate = 5-amino-1-(5-phospho-beta-D-ribosyl)imidazole-4-carboxamide + fumarate [RHEA:23920]
  N(6)-(1,2-dicarboxyethyl)-AMP = fumarate + AMP [RHEA:16853]

Pathway: AMP biosynthesis via de novo pathway (purine metabolism) in Austwickia chelonae NBRC 105200.
